A KEGG organism pathway
Organism: Borreliella sinica (Prokaryotes > Bacteria > Spirochaetota > Borreliella)
Projected from a reference pathway through KEGG orthologs, so not all of it need apply to this organism.
Only part of this genome's gene assignments is listed here.

## Genes
rplA (QIA41_02345): large subunit ribosomal protein L1 [K02863]
rplJ (QIA41_02350): large subunit ribosomal protein L10 [K02864]
rplK (QIA41_02340): large subunit ribosomal protein L11 [K02867]
rplN (QIA41_01830): large subunit ribosomal protein L14 [K02874]
rplO (QIA41_01785): large subunit ribosomal protein L15 [K02876]
rplP (QIA41_01845): large subunit ribosomal protein L16 [K02878]
rplQ (QIA41_01755): large subunit ribosomal protein L17 [K02879]
rplR (QIA41_01800): large subunit ribosomal protein L18 [K02881]
rplB (QIA41_01865): large subunit ribosomal protein L2 [K02886]
rplT (QIA41_03360): large subunit ribosomal protein L20 [K02887]
rplU (QIA41_00340): large subunit ribosomal protein L21 [K02888]
rplV (QIA41_01855): large subunit ribosomal protein L22 [K02890]
rplW (QIA41_01870): large subunit ribosomal protein L23 [K02892]
rplX (QIA41_01825): large subunit ribosomal protein L24 [K02895]
QIA41_00295: 50S ribosomal protein L25/general stress protein Ctc [K02897]
rpmA (QIA41_00330): large subunit ribosomal protein L27 [K02899]
rpmB (QIA41_02555): large subunit ribosomal protein L28 [K02902]
rpmC (QIA41_01840): large subunit ribosomal protein L29 [K02904]
rplC (QIA41_01880): large subunit ribosomal protein L3 [K02906]
rpmD (QIA41_01790): large subunit ribosomal protein L30 [K02907]
rpmF (QIA41_00730): large subunit ribosomal protein L32 [K02911]
rpmG (QIA41_02320): large subunit ribosomal protein L33 [K02913]
rpmH (QIA41_02085): large subunit ribosomal protein L34 [K02914]
rpmI (QIA41_03355): large subunit ribosomal protein L35 [K02916]
rpmJ (QIA41_01775): large subunit ribosomal protein L36 [K02919]
rplD (QIA41_01875): large subunit ribosomal protein L4 [K02926]
rplE (QIA41_01820): large subunit ribosomal protein L5 [K02931]
rplL (QIA41_02355): large subunit ribosomal protein L7/L12 [K02935]
rplI (QIA41_03725): large subunit ribosomal protein L9 [K02939]
rpsK (QIA41_01765): small subunit ribosomal protein S11 [K02948]
rpsL (QIA41_02370): small subunit ribosomal protein S12 [K02950]
rpsM (QIA41_01770): small subunit ribosomal protein S13 [K02952]
rpsO (QIA41_00205): small subunit ribosomal protein S15 [K02956]
rpsP (QIA41_00765): small subunit ribosomal protein S16 [K02959]
rpsQ (QIA41_01835): small subunit ribosomal protein S17 [K02961]
rpsR (QIA41_03720): small subunit ribosomal protein S18 [K02963]
rpsS (QIA41_01860): small subunit ribosomal protein S19 [K02965]
rpsB (QIA41_03670): small subunit ribosomal protein S2 [K02967]
rpsU (QIA41_03005): small subunit ribosomal protein S21 [K02970]
rpsC (QIA41_01850): small subunit ribosomal protein S3 [K02982]
rpsD (QIA41_01185): small subunit ribosomal protein S4 [K02986]
rpsE (QIA41_01795): small subunit ribosomal protein S5 [K02988]
rpsF (QIA41_03710): small subunit ribosomal protein S6 [K02990]
rpsG (QIA41_02375): small subunit ribosomal protein S7 [K02992]
rpsH (QIA41_01810): small subunit ribosomal protein S8 [K02994]
rpsI (QIA41_02615): small subunit ribosomal protein S9 [K02996]

Name of this pathway: Ribosome - Borreliella sinica
KEGG pathway bsin03010
Class: Genetic Information Processing > Translation
